A KEGG organism pathway
Organism: Staphylococcus delphini (Prokaryotes > Bacteria > Bacilli > Staphylococcus)
The steps and any description are KEGG's general ones. This genome's genes are matched to them by orthology.

[Reaction sequence 1]
(1) 5-Phospho-alpha-D-ribose 1-diphosphate + L-Glutamine => 5-Phosphoribosylamine. 5-Phosphoribosylamine + Diphosphate + L-Glutamate <=> L-Glutamine + 5-Phospho-alpha-D-ribose 1-diphosphate + H2O (R01072, EC 2.4.2.14). Catalysed by amidophosphoribosyltransferase: purF (NCTC12225_01963).
(2) 5-Phosphoribosylamine => 5'-Phosphoribosylglycinamide. ATP + 5-Phosphoribosylamine + Glycine <=> ADP + Orthophosphate + 5'-Phosphoribosylglycinamide (R04144, EC 6.3.4.13). Catalysed by phosphoribosylamine---glycine ligase: purD (NCTC12225_01959).
(3) 5'-Phosphoribosylglycinamide => 5'-Phosphoribosyl-N-formylglycinamide. 10-Formyltetrahydrofolate + 5'-Phosphoribosylglycinamide <=> Tetrahydrofolate + 5'-Phosphoribosyl-N-formylglycinamide (R04325, EC 2.1.2.2). Catalysed by phosphoribosylglycinamide formyltransferase 1: purN (NCTC12225_01961).
(4) 5'-Phosphoribosyl-N-formylglycinamide => 2-(Formamido)-N1-(5'-phosphoribosyl)acetamidine. ATP + 5'-Phosphoribosyl-N-formylglycinamide + L-Glutamine + H2O <=> ADP + Orthophosphate + 2-(Formamido)-N1-(5'-phosphoribosyl)acetamidine + L-Glutamate (R04463, EC 6.3.5.3). Catalysed by phosphoribosylformylglycinamidine synthase subunit PurS: yexA (NCTC12225_01966); phosphoribosylformylglycinamidine synthase subunit PurQ / glutaminase: purQ (NCTC12225_01965); phosphoribosylformylglycinamidine synthase subunit PurL: purL (NCTC12225_01964).
(5) 2-(Formamido)-N1-(5'-phosphoribosyl)acetamidine => Aminoimidazole ribotide. ATP + 2-(Formamido)-N1-(5'-phosphoribosyl)acetamidine <=> ADP + Orthophosphate + Aminoimidazole ribotide (R04208, EC 6.3.3.1). Catalysed by phosphoribosylformylglycinamidine cyclo-ligase: purM (NCTC12225_01962).
(6) Aminoimidazole ribotide => 5-Carboxyamino-1-(5-phospho-D-ribosyl)imidazole. ATP + Aminoimidazole ribotide + HCO3- <=> ADP + Orthophosphate + 5-Carboxyamino-1-(5-phospho-D-ribosyl)imidazole (R07404, EC 6.3.4.18). Catalysed by 5-(carboxyamino)imidazole ribonucleotide synthase: purK (NCTC12225_01968).
(7) 5-Carboxyamino-1-(5-phospho-D-ribosyl)imidazole <=> 1-(5-Phospho-D-ribosyl)-5-amino-4-imidazolecarboxylate (R07405, EC 5.4.99.18). Catalysed by 5-(carboxyamino)imidazole ribonucleotide mutase: purE (NCTC12225_01969).
(8) 1-(5-Phospho-D-ribosyl)-5-amino-4-imidazolecarboxylate <=> 1-(5'-Phosphoribosyl)-5-amino-4-(N-succinocarboxamide)-imidazole. ATP + 1-(5-Phospho-D-ribosyl)-5-amino-4-imidazolecarboxylate + L-Aspartate <=> ADP + Orthophosphate + 1-(5'-Phosphoribosyl)-5-amino-4-(N-succinocarboxamide)-imidazole (R04591, EC 6.3.2.6). Catalysed by phosphoribosylaminoimidazole-succinocarboxamide synthase: purC (NCTC12225_01967).
(9) 1-(5'-Phosphoribosyl)-5-amino-4-(N-succinocarboxamide)-imidazole <=> 1-(5'-Phosphoribosyl)-5-amino-4-imidazolecarboxamide. 1-(5'-Phosphoribosyl)-5-amino-4-(N-succinocarboxamide)-imidazole <=> Fumarate + 1-(5'-Phosphoribosyl)-5-amino-4-imidazolecarboxamide (R04559, EC 4.3.2.2). Catalysed by adenylosuccinate lyase: purB (NCTC12225_00902).
(10) 1-(5'-Phosphoribosyl)-5-amino-4-imidazolecarboxamide => 1-(5'-Phosphoribosyl)-5-formamido-4-imidazolecarboxamide. 10-Formyltetrahydrofolate + 1-(5'-Phosphoribosyl)-5-amino-4-imidazolecarboxamide <=> Tetrahydrofolate + 1-(5'-Phosphoribosyl)-5-formamido-4-imidazolecarboxamide (R04560, EC 2.1.2.3). Catalysed by phosphoribosylaminoimidazolecarboxamide formyltransferase / IMP cyclohydrolase: purH (NCTC12225_01960).
(11) 1-(5'-Phosphoribosyl)-5-formamido-4-imidazolecarboxamide <=> IMP. IMP + H2O <=> 1-(5'-Phosphoribosyl)-5-formamido-4-imidazolecarboxamide (R01127, EC 3.5.4.10). Catalysed by phosphoribosylaminoimidazolecarboxamide formyltransferase / IMP cyclohydrolase: purH.

[Reaction sequence 2]
(1) IMP => Xanthosine 5'-phosphate. IMP + NAD+ + H2O <=> Xanthosine 5'-phosphate + NADH + H+ (R01130, EC 1.1.1.205). Catalysed by IMP dehydrogenase: guaB (NCTC12225_02644).
(2) Xanthosine 5'-phosphate => GMP. ATP + Xanthosine 5'-phosphate + Ammonia <=> AMP + Diphosphate + GMP (R01230, EC 6.3.5.2). Catalysed by GMP synthase (glutamine-hydrolysing): guaA (NCTC12225_02643). Alternatively: ATP + Xanthosine 5'-phosphate + L-Glutamine + H2O <=> AMP + Diphosphate + GMP + L-Glutamate (R01231, EC 6.3.5.2). Catalysed by GMP synthase (glutamine-hydrolysing): guaA.
(3) GMP <=> GDP. ATP + GMP <=> ADP + GDP (R00332, EC 2.7.4.8). Catalysed by guanylate kinase: gmk (NCTC12225_01827).
(4) GDP <=> GTP. ATP + GDP <=> ADP + GTP (R00330, EC 2.7.4.6). Catalysed by nucleoside-diphosphate kinase: ndk (NCTC12225_01538).

[Reaction sequence 3]
(1) IMP => N6-(1,2-Dicarboxyethyl)-AMP. GTP + IMP + L-Aspartate <=> GDP + Orthophosphate + N6-(1,2-Dicarboxyethyl)-AMP (R01135, EC 6.3.4.4). Catalysed by adenylosuccinate synthase: purA (NCTC12225_00021).
(2) N6-(1,2-Dicarboxyethyl)-AMP => AMP. N6-(1,2-Dicarboxyethyl)-AMP <=> Fumarate + AMP (R01083, EC 4.3.2.2). Catalysed by adenylosuccinate lyase: purB.
(3) AMP <=> ADP. ATP + AMP <=> 2 ADP (R00127, EC 2.7.4.3). Catalysed by adenylate kinase: adk (NCTC12225_00670).
(4) ADP <=> ATP. ATP + NDP <=> ADP + Nucleoside triphosphate (R00331, EC 2.7.4.6). Catalysed by nucleoside-diphosphate kinase: ndk.

[Reaction sequence 4]
(1) ADP => dADP. dADP + Thioredoxin disulfide + H2O <=> Thioredoxin + ADP (R02017, EC 1.17.4.1). Catalysed by ribonucleoside-diphosphate reductase alpha chain: nrdE_2 (NCTC12225_02232), nrdE_1 (NCTC12225_01147); ribonucleoside-diphosphate reductase beta chain: nrdF (NCTC12225_02231), nrdF1 (NCTC12225_01148).
(2) dADP <=> dATP. ATP + dADP <=> ADP + dATP (R01137, EC 2.7.4.6). Catalysed by nucleoside-diphosphate kinase: ndk.
(3) New starting compound: GDP => dGDP. dGDP + Thioredoxin disulfide + H2O <=> GDP + Thioredoxin (R02019, EC 1.17.4.1). Catalysed by ribonucleoside-diphosphate reductase alpha chain: nrdE_2, nrdE_1; ribonucleoside-diphosphate reductase beta chain: nrdF, nrdF1.
(4) dGDP <=> dGTP. ATP + dGDP <=> ADP + dGTP (R01857, EC 2.7.4.6). Catalysed by nucleoside-diphosphate kinase: ndk.
(5) New starting compound: CDP => dCDP. dCDP + Thioredoxin disulfide + H2O <=> Thioredoxin + CDP (R02024, EC 1.17.4.1). Catalysed by ribonucleoside-diphosphate reductase alpha chain: nrdE_2, nrdE_1; ribonucleoside-diphosphate reductase beta chain: nrdF, nrdF1.
(6) dCDP => dCTP. ATP + dCDP <=> ADP + dCTP (R02326, EC 2.7.4.6). Catalysed by nucleoside-diphosphate kinase: ndk.
(7) New starting compound: UDP => dUDP. dUDP + Thioredoxin disulfide + H2O <=> Thioredoxin + UDP (R02018, EC 1.17.4.1). Catalysed by ribonucleoside-diphosphate reductase alpha chain: nrdE_2, nrdE_1; ribonucleoside-diphosphate reductase beta chain: nrdF, nrdF1.
(8) dUDP => dUTP. ATP + dUDP <=> ADP + dUTP (R02331, EC 2.7.4.6). Catalysed by nucleoside-diphosphate kinase: ndk.

[Reaction sequence 5 (genes listed for only part of it)]
(1) AMP => IMP. Reaction R00181. No gene is listed for this step.
(2) IMP => Inosine. IMP + H2O <=> Inosine + Orthophosphate (R01126, EC 3.1.3.5). Catalysed by 5'-nucleotidase: yfkN_2 (NCTC12225_02140).
(3) From the substrate of step 1: AMP => Adenosine. AMP + H2O <=> Adenosine + Orthophosphate (R00183, EC 3.1.3.5). Catalysed by 5'-nucleotidase: yfkN_2.
(4) Adenosine => Inosine. Adenosine + H2O <=> Inosine + Ammonia (R01560, EC 3.5.4.4). Catalysed by adenosine deaminase: add (NCTC12225_02667); purine-nucleoside/S-methyl-5'-thioadenosine phosphorylase / adenosine deaminase: NCTC12225_01861.
(5) Inosine <=> Hypoxanthine. Inosine + Orthophosphate <=> Hypoxanthine + alpha-D-Ribose 1-phosphate (R01863, EC 2.4.2.1). Catalysed by purine-nucleoside phosphorylase: deoD (NCTC12225_00752); purine-nucleoside/S-methyl-5'-thioadenosine phosphorylase / adenosine deaminase: NCTC12225_01861.
(6) Hypoxanthine => Xanthine. Reaction R01768 or R01769. No gene is listed for this step.
(7) Xanthine => Urate. Reaction R02103 or R02107. No gene is listed for this step.

[Reaction sequence 6 (genes listed for only part of it)]
(1) GMP => Guanosine. GMP + H2O <=> Guanosine + Orthophosphate (R01227, EC 3.1.3.5). Catalysed by 5'-nucleotidase: yfkN_2.
(2) Guanosine <=> Guanine. Guanosine + Orthophosphate <=> Guanine + alpha-D-Ribose 1-phosphate (R02147, EC 2.4.2.1). Catalysed by purine-nucleoside phosphorylase: deoD; purine-nucleoside/S-methyl-5'-thioadenosine phosphorylase / adenosine deaminase: NCTC12225_01861.
(3) Guanine => Xanthine. Reaction R01676. No gene is listed for this step.
(4) Xanthine => Urate. Reaction R02103 or R02107. No gene is listed for this step.

[Further reactions]
D-Ribose 5-phosphate => 5-Phospho-alpha-D-ribose 1-diphosphate. ATP + D-Ribose 5-phosphate <=> AMP + 5-Phospho-alpha-D-ribose 1-diphosphate (R01049, EC 2.7.6.1). Catalysed by ribose-phosphate pyrophosphokinase: prs (NCTC12225_02514).
1-(5'-Phosphoribosyl)-5-amino-4-imidazolecarboxamide <=> 5-Amino-4-imidazolecarboxyamide. 1-(5'-Phosphoribosyl)-5-amino-4-imidazolecarboxamide + Diphosphate <=> 5-Amino-4-imidazolecarboxyamide + 5-Phospho-alpha-D-ribose 1-diphosphate (R04378, EC 2.4.2.7). Catalysed by adenine phosphoribosyltransferase: apt (NCTC12225_01371).
Hypoxanthine => IMP. IMP + Diphosphate <=> Hypoxanthine + 5-Phospho-alpha-D-ribose 1-diphosphate (R01132, EC 2.4.2.8). Catalysed by hypoxanthine phosphoribosyltransferase: hpt (NCTC12225_02504).
Adenine <=> Deoxyadenosine. Deoxyadenosine + Orthophosphate <=> Adenine + 2-Deoxy-D-ribose 1-phosphate (R02557, EC 2.4.2.1). Catalysed by purine-nucleoside phosphorylase: deoD.
Deoxyadenosine => dAMP. ATP + Deoxyadenosine <=> ADP + dAMP (R02089, EC 2.7.1.76). Catalysed by deoxyadenosine/deoxycytidine kinase: dak (NCTC12225_02431).
dAMP <=> dADP. ATP + dAMP <=> ADP + dADP (R01547, EC 2.7.4.3). Catalysed by adenylate kinase: adk.
dAMP <=> Deoxyadenosine. dAMP + H2O <=> Deoxyadenosine + Orthophosphate (R02088, EC 3.1.3.5). Catalysed by 5'-nucleotidase: yfkN_2.
Deoxyadenosine => Deoxyinosine. Deoxyadenosine + H2O <=> Deoxyinosine + Ammonia (R02556, EC 3.5.4.4). Catalysed by adenosine deaminase: add.
Deoxyinosine <=> Hypoxanthine. Deoxyinosine + Orthophosphate <=> Hypoxanthine + 2-Deoxy-D-ribose 1-phosphate (R02748, EC 2.4.2.1). Catalysed by purine-nucleoside phosphorylase: deoD.
AMP <=> Adenine. AMP + Diphosphate <=> Adenine + 5-Phospho-alpha-D-ribose 1-diphosphate (R00190, EC 2.4.2.7). Catalysed by adenine phosphoribosyltransferase: apt.
Adenosine <=> Adenine. Adenosine + Orthophosphate <=> Adenine + alpha-D-Ribose 1-phosphate (R01561, EC 2.4.2.1). Catalysed by purine-nucleoside phosphorylase: deoD; purine-nucleoside/S-methyl-5'-thioadenosine phosphorylase / adenosine deaminase: NCTC12225_01861.
Xanthine => Xanthosine 5'-phosphate. Xanthosine 5'-phosphate + Diphosphate <=> Xanthine + 5-Phospho-alpha-D-ribose 1-diphosphate (R02142, EC 2.4.2.22, 2.4.2.8). Catalysed by hypoxanthine phosphoribosyltransferase: hpt; xanthine phosphoribosyltransferase: xpt (NCTC12225_02646).
Xanthosine 5'-phosphate => Xanthosine. Xanthosine 5'-phosphate + H2O <=> Xanthosine + Orthophosphate (R02719, EC 3.1.3.5). Catalysed by 5'-nucleotidase: yfkN_2.
Xanthosine <=> Xanthine. Xanthosine + Orthophosphate <=> Xanthine + alpha-D-Ribose 1-phosphate (R02297, EC 2.4.2.1). Catalysed by purine-nucleoside phosphorylase: deoD.
Urea => HCO3- + Ammonia. Urea + 2 H2O <=> HCO3- + 2 Ammonia (R13420, EC 3.5.1.5). Catalysed by urease subunit alpha: ureC (NCTC12225_00364); urease subunit beta: ureB (NCTC12225_00363); urease subunit gamma: ureA (NCTC12225_00362).
Carbamoyl phosphate => HCO3- + Ammonia. ATP + Ammonia + HCO3- <=> ADP + Carbamoyl phosphate + H2O (R00150, EC 2.7.2.2). Catalysed by carbamate kinase: arcC (NCTC12225_00055).
ATP => 3',5'-Cyclic AMP. ATP <=> 3',5'-Cyclic AMP + Diphosphate (R00089, EC 4.6.1.1). Catalysed by adenylate cyclase, class 2: NCTC12225_01830.
ATP => dATP. ATP + Formate <=> dATP + CO2 + H2O (R11634, EC 1.1.98.6). Catalysed by ribonucleoside-triphosphate reductase (formate): nrdD (NCTC12225_00242).
GMP => IMP. IMP + Ammonia + NADP+ <=> GMP + NADPH + H+ (R01134, EC 1.7.1.7). Catalysed by GMP reductase: guaC (NCTC12225_01643).
Guanine => GMP. GMP + Diphosphate <=> Guanine + 5-Phospho-alpha-D-ribose 1-diphosphate (R01229, EC 2.4.2.22, 2.4.2.8). Catalysed by hypoxanthine phosphoribosyltransferase: hpt; xanthine phosphoribosyltransferase: xpt.
dGTP => dGMP. dGTP + H2O <=> dGMP + Diphosphate (R01855, EC 3.6.1.-). Catalysed by XTP/dITP diphosphohydrolase: rdgB (NCTC12225_01885).
dGMP <=> Deoxyguanosine. dGMP + H2O <=> Deoxyguanosine + Orthophosphate (R01968, EC 3.1.3.5). Catalysed by 5'-nucleotidase: yfkN_2.
Deoxyguanosine <=> dGMP. ATP + Deoxyguanosine <=> ADP + dGMP (R01967, EC 2.7.1.113). Catalysed by deoxyguanosine kinase: dgk (NCTC12225_02430).
dGMP <=> dGDP. ATP + dGMP <=> ADP + dGDP (R02090, EC 2.7.4.8). Catalysed by guanylate kinase: gmk.
N6-Succino-2-amino-2'-deoxyadenylate => dZMP. N6-Succino-2-amino-2'-deoxyadenylate <=> dZMP + Fumarate (R12851, EC 4.3.2.2). Catalysed by adenylosuccinate lyase: purB.
dZMP => dZDP. dZMP + ATP <=> dZDP + ADP (R12852, EC 2.7.4.8). Catalysed by guanylate kinase: gmk.
dZDP => dZTP. dZDP + ATP <=> dZTP + ADP (R12853, EC 2.7.4.6). Catalysed by nucleoside-diphosphate kinase: ndk.
Deoxyguanosine <=> Guanine. Deoxyguanosine + Orthophosphate <=> Guanine + 2-Deoxy-D-ribose 1-phosphate (R01969, EC 2.4.2.1). Catalysed by purine-nucleoside phosphorylase: deoD.
GTP => Guanosine 3'-diphosphate 5'-triphosphate. ATP + GTP <=> AMP + Guanosine 3'-diphosphate 5'-triphosphate (R00429, EC 2.7.6.5). Catalysed by GTP diphosphokinase / guanosine-3',5'-bis(diphosphate) 3'-diphosphatase: relA1 (NCTC12225_01374); GTP pyrophosphokinase: relA2 (NCTC12225_02066), ywaC (NCTC12225_00383).
Guanosine 3'-diphosphate 5'-triphosphate <=> Guanosine 3',5'-bis(diphosphate). Guanosine 3'-diphosphate 5'-triphosphate + H2O <=> Guanosine 3',5'-bis(diphosphate) + Orthophosphate (R03409, EC 3.6.1.11, 3.6.1.40). Catalysed by exopolyphosphatase / guanosine-5'-triphosphate,3'-diphosphate pyrophosphatase: gppA (NCTC12225_01000).
Guanosine 3',5'-bis(diphosphate) <=> GDP. Guanosine 3',5'-bis(diphosphate) + H2O <=> GDP + Diphosphate (R00336, EC 3.1.7.2). Catalysed by GTP diphosphokinase / guanosine-3',5'-bis(diphosphate) 3'-diphosphatase: relA1.
GTP => 3',5'-Cyclic GMP. GTP <=> 3',5'-Cyclic GMP + Diphosphate (R00434, EC 4.6.1.1). Catalysed by adenylate cyclase, class 2: NCTC12225_01830.
GTP => dGTP. GTP + Formate <=> dGTP + CO2 + H2O (R11633, EC 1.1.98.6). Catalysed by ribonucleoside-triphosphate reductase (formate): nrdD.
IDP <=> ITP. ATP + IDP <=> ADP + ITP (R00722, EC 2.7.4.6). Catalysed by nucleoside-diphosphate kinase: ndk.
ITP => IMP. ITP + H2O <=> IMP + Diphosphate (R00720, EC 3.6.1.66). Catalysed by XTP/dITP diphosphohydrolase: rdgB.
ADP-ribose => D-Ribose 5-phosphate. ADP-ribose + H2O <=> AMP + D-Ribose 5-phosphate (R01054, EC 3.6.1.13, 3.6.1.-). Catalysed by ADP-ribose diphosphatase: nudF (NCTC12225_01512).
alpha-D-Ribose 1-phosphate <=> D-Ribose 5-phosphate (R01057, EC 5.4.2.2, 5.4.2.7). Catalysed by phosphoglucomutase: pgcA (NCTC12225_01991); phosphopentomutase: deoB (NCTC12225_00303).
XTP => Xanthosine 5'-phosphate. XTP + H2O <=> Xanthosine 5'-phosphate + Diphosphate (R02720, EC 3.6.1.66). Catalysed by XTP/dITP diphosphohydrolase: rdgB.
dIDP <=> dITP. ATP + dIDP <=> ADP + dITP (R03530, EC 2.7.4.6). Catalysed by nucleoside-diphosphate kinase: ndk.
dITP => 2'-Deoxyinosine 5'-phosphate. dITP + H2O <=> 2'-Deoxyinosine 5'-phosphate + Diphosphate (R03531, EC 3.6.1.66). Catalysed by XTP/dITP diphosphohydrolase: rdgB.
2',3'-Cyclic AMP => 3'-AMP. 2',3'-Cyclic AMP + H2O <=> 3'-AMP (R03537, EC 3.1.4.16). Catalysed by 2',3'-cyclic-nucleotide 2'-phosphodiesterase / 3'-nucleotidase: cpdB (NCTC12225_02027); 2',3'-cyclic-nucleotide 2'-phosphodiesterase: NCTC12225_01710.
3'-AMP => Adenosine. 3'-AMP + H2O <=> Adenosine + Orthophosphate (R01562, EC 3.1.3.6). Catalysed by 2',3'-cyclic-nucleotide 2'-phosphodiesterase / 3'-nucleotidase: cpdB.
2',3'-Cyclic GMP => Guanosine 3'-phosphate. 2',3'-Cyclic GMP + H2O <=> Guanosine 3'-phosphate (R05135, EC 3.1.4.16). Catalysed by 2',3'-cyclic-nucleotide 2'-phosphodiesterase / 3'-nucleotidase: cpdB; 2',3'-cyclic-nucleotide 2'-phosphodiesterase: NCTC12225_01710.
Guanosine 3'-phosphate => Guanosine. Guanosine 3'-phosphate + H2O <=> Guanosine + Orthophosphate (R02148, EC 3.1.3.6). Catalysed by 2',3'-cyclic-nucleotide 2'-phosphodiesterase / 3'-nucleotidase: cpdB.

This pathway is Purine metabolism - Staphylococcus delphini.
KEGG pathway sdp00230
Class: Metabolism > Nucleotide metabolism

[Modules complete in this genome]
De novo purine biosynthesis, PRPP + glutamine => IMP (M00048)
Adenine ribonucleotide biosynthesis, IMP => ADP,ATP (M00049)
Guanine ribonucleotide biosynthesis, IMP => GDP,GTP (M00050)
Deoxyribonucleotide biosynthesis, ADP/GDP/CDP/UDP => dATP/dGTP/dCTP/dUTP (M00053)
PRPP biosynthesis, ribose-5P => PRPP (M00005)
